Organism: Zostera marina
Source: MapMan bin assignment (PLAZA 5.0)

Genes assigned to this bin (2):
- Zosma06g04890
- Zosma03g34960

MapMan bin: Vesicle trafficking > post-Golgi trafficking > vesicle tethering > RAB5-RAB7-dependent pathway > RAB5 nucleotide exchange factor (VPS9)
Identifier: 22.3.4.5.2
Parent bin: Vesicle trafficking > post-Golgi trafficking > vesicle tethering > RAB5-RAB7-dependent pathway
